Flavobacterium_frigidarium_S26_bc22_testmultiplegenomes (TheMEMOLab/SalmonMicrobialGenomeAtlas_SMGA): Fructose and mannose metabolism
Organism: Flavobacterium frigidarium
9 reactions and 10 genes.
The model file names no subsystems; reactions are grouped by the subsystem or pathway that their identifiers have in BiGG, VMH, KEGG or MetaCyc, so a group may be only a fragment of its pathway.

1. D Mannitol NAD plus 2 oxidoreductase, EC 1.1.1.11, 1.1.1.124, 1.1.1.138
   Nicotinamide adenine dinucleotide + D-Mannitol <-> H+ + Nicotinamide adenine dinucleotide - reduced + D-Fructose  (cytosol)
   Genes: Flavobacterium_frigidarium_S26_bc22__testmultiplegenomes.RAST.CDS.11 or Flavobacterium_frigidarium_S26_bc22__testmultiplegenomes.RAST.CDS.13

2. D mannose 6 phosphate 1 6 phosphomutase, EC 5.4.2.8
   D-Mannose 6-phosphate <-> D-Mannose 1-phosphate  (cytosol)
   Genes: Flavobacterium_frigidarium_S26_bc22__testmultiplegenomes.RAST.CDS.91 or Flavobacterium_frigidarium_S26_bc22__testmultiplegenomes.RAST.CDS.234

3. GDP mannose mannophosphohydrolase, EC 3.6.1.-, 3.6.1.21
   H2O + GDP-D-mannose <-> 2 H+ + GMP + D-Mannose 1-phosphate  (cytosol)
   Genes: Flavobacterium_frigidarium_S26_bc22__testmultiplegenomes.RAST.CDS.2477

4. GDP D mannose 1 phosphate guanylyltransferase, EC 2.7.7.22
   GDP + D-Mannose 1-phosphate -> Phosphate + GDP-D-mannose  (cytosol)
   Genes: Flavobacterium_frigidarium_S26_bc22__testmultiplegenomes.RAST.CDS.1081

5. GDP mannose 4 6 hydro lyase GDP 4 dehydro 6 deoxy D mannose forming, EC 4.2.1.47
   GDP-D-mannose -> H2O + GDP-4-dehydro-6-deoxy-D-mannose  (cytosol)
   Genes: Flavobacterium_frigidarium_S26_bc22__testmultiplegenomes.RAST.CDS.1345

6. GDP L fucose NADP plus 4 oxidoreductase 3 5 epimerizing, EC 1.1.1.271
   Nicotinamide adenine dinucleotide phosphate + GDP-L-fucose <-> H+ + Nicotinamide adenine dinucleotide phosphate - reduced + GDP-4-dehydro-6-deoxy-D-mannose  (cytosol)
   Genes: Flavobacterium_frigidarium_S26_bc22__testmultiplegenomes.RAST.CDS.1347

7. GTP alpha D mannose 1 phosphate guanylyltransferase, EC 2.7.7.13
   GTP + D-Mannose 1-phosphate -> Diphosphate + GDP-D-mannose  (cytosol)
   Genes: Flavobacterium_frigidarium_S26_bc22__testmultiplegenomes.RAST.CDS.1081

8. ATP D fructose 1 phosphate 6 phosphotransferase, EC 2.7.1.56
   ATP + D-Fructose 1-phosphate -> H+ + ADP + D-Fructose 1,6-bisphosphate  (cytosol)
   Genes: Flavobacterium_frigidarium_S26_bc22__testmultiplegenomes.RAST.CDS.1875

9. D Fructose 1 phosphate D glyceraldehyde 3 phosphate lyase, EC 4.1.2.13
   D-Fructose 1-phosphate <-> Dihydroxyacetone phosphate + D-Glyceraldehyde  (cytosol)
   Genes: Flavobacterium_frigidarium_S26_bc22__testmultiplegenomes.RAST.CDS.1259